EMBL GEMs Caldicellulosiruptor bescii DSM 6725: Amino Acid Metabolism
Organism: Caldicellulosiruptor bescii DSM 6725
9 reactions and 7 genes.
The model file names no subsystems; reactions are grouped by the subsystem or pathway that their identifiers have in BiGG, VMH, KEGG or MetaCyc, so a group may be only a fragment of its pathway.

1. Citramalate synthase
   Acetyl-CoA + H2O + Pyruvate => CoA + H+ + Citramalate  (cytosol)
   Genes: cimA

2. Citramalate dehydratase
   Citramalate <=> H2O + Citraconate  (cytosol)

3. 3-methylmalate hydratase, EC 4.2.1.35
   H2O + Citraconate <=> D-erythro-3-Methylmalate  (cytosol)

4. 3-methylmalate dehydrogenase, EC 1.1.1
   NAD+ + D-erythro-3-Methylmalate => H+ + NADH + 2-methyl-3-oxosuccinate  (cytosol)
   Genes: leuB

5. 2-methyl-3-oxosuccinate decarboxylation, EC 4.1.1.3
   H+ + 2-methyl-3-oxosuccinate => 2-Oxobutanoate + CO2  (cytosol)
   Genes: none (spontaneous)

6. Phenylacetate-CoA ligase (hydroxyphenylacetate), EC 6.2.1.-
   ATP + CoA + 4-Hydroxyphenylacetate => AMP + Diphosphate + 4 Hydroxyphenylacetyl CoA C29H42N7O18P3S  (cytosol)
   Genes: ATHE_RS05055 or ATHE_RS07500

7. Phenylacetate-CoA ligase (indoleacetate)
   ATP + CoA + Indole 3 acetate => AMP + Diphosphate + S-2-(indol-3-yl)acetyl-CoA  (cytosol)
   Genes: ATHE_RS05055 or ATHE_RS07500

8. Pyridoxal-5-phosphate synthase
   Glyceraldehyde 3-phosphate + L-Glutamine + Alpha-D-Ribose 5-phosphate => L-Glutamate + H+ + 3 H2O + Phosphate + Pyridoxal 5'-phosphate  (cytosol)
   Genes: pdxS and pdxT

9. Ornithine transacetylase, EC 2.3.1.35
   N2-Acetyl-L-ornithine + L-Glutamate <=> N-Acetyl-L-glutamate + Ornithine  (cytosol)
   Genes: ATHE_RS09585

Genes: leuB, cimA, ATHE_RS09585, ATHE_RS05055, ATHE_RS07500, pdxS, pdxT